Protein homeostasis > ubiquitin-proteasome system > ubiquitin-fold protein conjugation > UFM conjugation > substrate adaptor protein (DDRGK1)
Chenopodium quinoa, MapMan bin assignment (MapMan store resource 546)

Identifier: 19.2.2.6.5
Parent bin: Protein homeostasis > ubiquitin-proteasome system > ubiquitin-fold protein conjugation > UFM conjugation

Genes assigned to this bin (3):
- aur62005409-ra
- aur62015668-ra
- aur62020535-ra
